Organism: Pseudoalteromonas caenipelagi. Proteins placed by automatic annotation (unreviewed entries).

Sub-pathway: 1-deoxy-D-xylulose 5-phosphate from D-glyceraldehyde 3-phosphate and pyruvate
Step 1 of 1: 1-deoxy-D-xylulose-5-phosphate synthase (EC 2.2.1.7). Genes: dxs (HG263_18860, A0A849VIS5)
  D-glyceraldehyde 3-phosphate + pyruvate + H(+) = 1-deoxy-D-xylulose 5-phosphate + CO2 [RHEA:12605]

Pathway: 1-deoxy-D-xylulose 5-phosphate biosynthesis (metabolic intermediate biosynthesis) in Pseudoalteromonas caenipelagi.
